A KEGG organism pathway
Organism: Secundilactobacillus malefermentans (Prokaryotes > Bacteria > Bacilli > Secundilactobacillus)
Projected from a reference pathway through KEGG orthologs, so not all of it need apply to this organism.
Only part of this genome's gene assignments is listed here.

Reactions:
L-Glutamate => gamma-L-Glutamyl-L-cysteine. ATP + L-Glutamate + L-Cysteine <=> ADP + Orthophosphate + gamma-L-Glutamyl-L-cysteine (R00894, EC 6.3.2.2). Catalysed by glutamate---cysteine ligase: FGL90_01505.
NADPH + Glutathione disulfide => NADP+ + Glutathione. 2 Glutathione + NADP+ <=> Glutathione disulfide + NADPH + H+ (R00115, EC 1.8.1.7). Catalysed by glutathione reductase (NADPH): gorA (FGL90_01865), FGL90_05630, FGL90_06730.
Glutathione => Glutathione disulfide. Hydrogen peroxide + 2 Glutathione <=> Glutathione disulfide + 2 H2O (R00274, EC 1.11.1.9). Catalysed by glutathione peroxidase: FGL90_09645.
Glutathione => Cys-Gly + L-Glutamate. Glutathione + H2O <=> Cys-Gly + L-Glutamate (R00494, EC 3.4.19.13). Catalysed by gamma-glutamyltranspeptidase / glutathione hydrolase: FGL90_03385.
Cys-Gly => Glycine + L-Cysteine. Cys-Gly + H2O <=> L-Cysteine + Glycine (R00899, EC 3.4.11.2). Catalysed by aminopeptidase N: FGL90_02265.
Glutathione + L-Amino acid => (5-L-Glutamyl)-L-amino acid + Cys-Gly. Glutathione + L-Amino acid <=> Cys-Gly + (5-L-Glutamyl)-L-amino acid (R01262, EC 2.3.2.2). Catalysed by gamma-glutamyltranspeptidase / glutathione hydrolase: FGL90_03385.
R-S-Glutathione => R-S-Cysteinylglycine + L-Glutamate. R-S-Glutathione + H2O <=> R-S-Cysteinylglycine + L-Glutamate (R03916, EC 2.3.2.2). Catalysed by gamma-glutamyltranspeptidase / glutathione hydrolase: FGL90_03385.
R-S-Cysteinylglycine => S-Substituted L-cysteine + Glycine. R-S-Cysteinylglycine + H2O <=> S-Substituted L-cysteine + Glycine (R04951, EC 3.4.11.2). Catalysed by aminopeptidase N: FGL90_02265.
NADP+ => NADPH. 6-Phospho-D-gluconate + NADP+ <=> D-Ribulose 5-phosphate + CO2 + NADPH + H+ (R01528, EC 1.1.1.44). Catalysed by 6-phosphogluconate dehydrogenase: gnd (FGL90_01485), gndA (FGL90_05015).
NADP+ => NADPH. beta-D-Glucose 6-phosphate + NADP+ <=> D-Glucono-1,5-lactone 6-phosphate + NADPH + H+ (R02736, EC 1.1.1.363, 1.1.1.49). Catalysed by glucose-6-phosphate 1-dehydrogenase: FGL90_05020.

This pathway is Glutathione metabolism - Secundilactobacillus malefermentans.
KEGG pathway lmae00480
Class: Metabolism > Metabolism of other amino acids
